Organism: Gallus gallus

Ligands in cell-cell communication lists:
LGALSL2: listed by ConnectomeDB2025; inferred from the human pair; PMID 30120235

Receptor: BCR